Clusters of the STRING functional association network
Organism: Roseburia intestinalis
Each line gives the genes, then the name.

CUM78564.1, rnjA, CUM78601.1, CUM78618.1, CUM78635.1, yhbU_1 -> Mixed, incl. Peptidase U32, and O-methyltransferase activity
CUM78705.1, mglA_1, CUM78741.1, CUM78757.1, rpfG_9, CUN26635.1 -> Mixed, incl. ABC transporter substrate-binding protein PnrA-like, and Quinoprotein alcohol dehydrogenase-like superfamily
guaD, CUN22680.1, hslO, bsmA, CUN22724.1 -> Mixed, incl. Methyltransferase domain, and 5-methylthioadenosine deaminase activity
degV, CUM92648.1, CUM92666.1, CUN08818.1, CUN10386.1, CUN10402.1, dltB_2, fgs, CUN10452.1, CUN10471.1, apeB, CUN22758.1, dfrD, CUN22779.1, CUN27651.1, CUN27659.1, CUN27668.1, CUN30593.1, CUN30598.1 -> Mixed, incl. Glycerol metabolic process, and Pteridine-containing compound biosynthetic process
degV, CUM92648.1, CUM92666.1, CUN08818.1, CUN10452.1, CUN30598.1 -> Glycerol metabolic process
CUN10386.1, CUN10402.1, dltB_2, CUN10471.1, apeB -> Mixed, incl. Peptidase M18, and Cytoskeleton-dependent cytokinesis
bcrC, CUM83902.1, CUM88179.1, CUM88197.1, CUM88213.1, CUM88231.1, CUM88269.1, celCCA, CUM88303.1, CUM88325.1, yjiA_2, CUM88362.1, CUM88377.1, ycdT_1, CUM88447.1, CUM88462.1, nrdR, CUM88532.1, CUM89387.1, CUM89399.1, gpmA, CUM89447.1, CUM89461.1, fliU_2, yihP_1, CUN04257.1, CUN04282.1, CUN17928.1, CUN17942.1, CUN18590.1, ppaC, CUN20799.1, CUN20821.1, atpD_3, ntpB, atpA_3, CUN22357.1, CUN22367.1, CUN22375.1, CUN22382.1, CUN22390.1, CUN22400.1, CUN22408.1, mecA, ybbD, CUN22440.1, CUN28846.1, CUN28852.1, CUN29464.1, CUN29469.1, CUN29476.1, CUN29483.1, CUN32538.1 -> Mostly uncharacterized, incl. Oxidative phosphorylation, and ATPase-coupled ion transmembrane transporter activity
bcrC, CUM83902.1, CUM88179.1, CUM88197.1, CUM88213.1, CUM88231.1, CUM88269.1, celCCA, CUM88303.1, CUM88325.1, yjiA_2, CUM88362.1, CUM88377.1, ycdT_1, CUM88447.1, CUM88462.1, nrdR, CUM88532.1, yihP_1, CUN04257.1, CUN04282.1, CUN17928.1, CUN17942.1, CUN18590.1, ppaC, CUN20799.1, CUN20821.1, atpD_3, ntpB, atpA_3, CUN22357.1, CUN22367.1, CUN22375.1, CUN22382.1, CUN22390.1, CUN22400.1, CUN22408.1, mecA, ybbD, CUN22440.1, CUN28846.1, CUN28852.1, CUN29464.1, CUN29469.1, CUN29476.1, CUN29483.1, CUN32538.1 -> Mixed, incl. Oxidative phosphorylation, and ATPase-coupled ion transmembrane transporter activity
CUM83902.1, CUM88179.1, CUM88197.1, CUM88213.1, CUM88231.1, CUM88269.1, celCCA, CUM88303.1, CUM88325.1, yjiA_2, CUM88362.1, CUM88377.1, ycdT_1, CUM88447.1, CUM88462.1, nrdR, CUM88532.1, yihP_1, CUN04257.1, CUN04282.1, CUN17928.1, CUN17942.1, CUN20799.1, CUN20821.1, CUN28846.1, CUN28852.1, CUN29464.1, CUN29469.1, CUN29476.1, CUN29483.1, CUN32538.1 -> Mostly uncharacterized, incl. ATP cone domain, and PGBD superfamily
CUM83902.1, CUM88179.1, CUM88197.1, CUM88213.1, CUM88231.1, CUM88269.1, celCCA, CUM88303.1, CUM88325.1, yjiA_2, CUM88362.1, CUM88377.1, ycdT_1, CUM88447.1, CUM88462.1, nrdR, CUM88532.1 -> Mostly uncharacterized, incl. ATP cone domain, and PGBD superfamily
nusA, rpoZ, rpoB, rpoC, rpoA, nusG -> RNA polymerase, and Transcription termination
CUM83902.1, CUM88179.1, CUM88197.1, CUM88213.1, CUM88231.1, CUM88269.1, celCCA, CUM88303.1, CUM88325.1, yjiA_2 -> Mixed, incl. Cellulase (glycosyl hydrolase family 5), and Von Willebrand factor A-like domain superfamily
CUM88269.1, celCCA, CUM88303.1, CUM88325.1, yjiA_2 -> Mixed, incl. Cellulase (glycosyl hydrolase family 5), and Von Willebrand factor A-like domain superfamily
CUM83902.1, CUM88179.1, CUM88197.1, CUM88213.1, CUM88231.1 -> Mixed, incl. AAA domain, and Endodeoxyribonuclease activity
yihP_1, CUN04257.1, CUN04282.1, CUN20799.1, CUN20821.1, CUN28846.1, CUN28852.1, CUN29464.1, CUN29469.1, CUN29476.1, CUN29483.1, CUN32538.1 -> Mostly uncharacterized, incl. Protein of unknown function (DUF3795), and LytTr DNA-binding domain
yihP_1, CUN04257.1, CUN04282.1, CUN20799.1, CUN20821.1 -> Mixed, incl. MFS/sugar transport protein, and Amidohydrolase-related
bcrC, CUN18590.1, ppaC, atpD_3, ntpB, atpA_3, CUN22357.1, CUN22367.1, CUN22375.1, CUN22382.1, CUN22390.1, CUN22400.1, CUN22408.1, mecA, ybbD, CUN22440.1 -> ATPase-coupled ion transmembrane transporter activity, and Oxidative phosphorylation
ppaC, atpD_3, ntpB, atpA_3, CUN22357.1, CUN22367.1, CUN22375.1, CUN22382.1, CUN22390.1, CUN22400.1 -> Proton-transporting V-type ATPase complex, and Proton motive force-driven plasma membrane ATP synthesis
ntpB, atpA_3, CUN22357.1, CUN22367.1, CUN22390.1 -> ATPase-coupled ion transmembrane transporter activity
CUN18590.1, CUN22408.1, mecA, ybbD, CUN22440.1 -> Mixed, incl. Molecular adaptor activity, and Putative carbohydrate binding domain
CUM89387.1, CUM89399.1, gpmA, CUM89447.1, CUM89461.1, fliU_2 -> Mixed, incl. PD-(D/E)XK nuclease transposase sub-family, and Phosphoglycerate mutase family
CUM86570.1, mlhB, CUM98098.1, CUM98117.1, CUM98133.1, CUM98150.1, CUM98458.1, CUM98501.1, ygaZ, slt, CUN00794.1, CUN00816.1, yqjI_1, CUN04347.1, CUN04367.1, pepT, CUN21039.1, CUN21065.1, CUN21074.1, yqjI_2, CUN21585.1, CUN21593.1, CUN30201.1, CUN30206.1, CUN30211.1, CUN30218.1, CUN30222.1, adeC, CUN30233.1, CUN30239.1, recJ, truA_2 -> Mostly uncharacterized, incl. Transcription regulator PadR, N-terminal, and Tripeptidase activity
CUM86570.1, CUN00794.1, CUN00816.1, yqjI_1, CUN21039.1, CUN21065.1, CUN21074.1, yqjI_2, CUN21585.1, CUN21593.1, CUN30201.1, CUN30206.1, CUN30211.1, CUN30218.1, CUN30222.1, adeC, CUN30233.1, CUN30239.1, recJ, truA_2 -> Mixed, incl. Transcription regulator PadR, N-terminal, and Protein of unknown function DUF1700
CUM86570.1, CUN30201.1, CUN30206.1, CUN30211.1, CUN30218.1, CUN30222.1, adeC, CUN30233.1, CUN30239.1, recJ, truA_2 -> Mostly uncharacterized, incl. Alpha/beta hydrolase fold, and Pseudouridine synthase I, TruA
CUM86570.1, adeC, CUN30233.1, CUN30239.1, recJ, truA_2 -> Mixed, incl. Alpha/beta hydrolase fold, and Pseudouridine synthase I, TruA
CUN30201.1, CUN30206.1, CUN30211.1, CUN30218.1, CUN30222.1 -> Mixed, incl. Protein of unknown function DUF1700, and Transcription regulator PadR, N-terminal
CUN00794.1, CUN00816.1, yqjI_1, CUN21585.1, CUN21593.1 -> Transcription regulator PadR, N-terminal, and Dipeptidase activity
mlhB, CUM98098.1, CUM98117.1, CUM98133.1, CUM98150.1, CUM98458.1, CUM98501.1, ygaZ, slt, pepT -> Mixed, incl. Tripeptidase activity, and Alpha/beta hydrolase fold
CUM98458.1, CUM98501.1, ygaZ, slt, pepT -> Tripeptidase activity, and Lytic transglycosylase activity
mlhB, CUM98098.1, CUM98117.1, CUM98133.1, CUM98150.1 -> Alpha/beta hydrolase fold, and Signal
flr_1, CUM79671.1, CUM79726.1, CUM79745.1, CUM79763.1, CUM79782.1, CUM91128.1, CUM91145.1, CUM91164.1, CUM91185.1, CUM91268.1, topB_1, glmU_1, mcp4_3, CUM91355.1, CUM91375.1, CUM91393.1, dinB_1, CUM91429.1, CUM91442.1, CUM91458.1, CUM91476.1, CUM91492.1, CUN08680.1, CUN08700.1, ybhF_3, CUN08740.1, mepA_10 -> Mostly uncharacterized, incl. Domain of unknown function DUF3533, and FMN-binding split barrel
CUM91128.1, CUM91145.1, CUM91164.1, CUM91185.1, CUM91268.1, topB_1, glmU_1, mcp4_3, CUM91355.1, CUM91375.1, CUM91393.1, dinB_1, CUM91429.1, CUM91442.1, CUM91458.1, CUM91476.1, CUM91492.1, CUN08680.1, CUN08700.1, ybhF_3, CUN08740.1, mepA_10 -> Mostly uncharacterized, incl. Domain of unknown function DUF3533, and UmuC domain
CUM91268.1, topB_1, glmU_1, mcp4_3, CUM91355.1, CUM91375.1, CUM91393.1, dinB_1, CUM91429.1, CUM91442.1, CUM91458.1, CUM91476.1, CUM91492.1 -> Mixed, incl. Domain of unknown function DUF3533, and UmuC domain
glmU_1, mcp4_3, CUM91355.1, CUM91375.1, CUM91393.1 -> Mixed, incl. NifU-like N terminal domain, and UDP-N-acetylglucosamine diphosphorylase activity
dinB_1, CUM91429.1, CUM91442.1, CUM91458.1, CUM91476.1, CUM91492.1 -> Mixed, incl. Domain of unknown function DUF3533, and UmuC domain
CUM91128.1, CUM91145.1, CUM91164.1, CUM91185.1, CUN08740.1 -> Mixed, incl. Cellular iron ion homeostasis, and Haloacid dehalogenase-like hydrolase
flr_1, CUM79671.1, CUM79726.1, CUM79745.1, CUM79763.1, CUM79782.1 -> Mixed, incl. StbA protein, and Flavin reductase like domain
cheV, CUM77309.1, CUM84751.1, CUM85013.1, flaD, hag_1, CUM89516.1, CUM99710.1, flgG_1, flgG_2, CUN04648.1, flgB, flgC, fliE, CUN19355.1, fliG, CUN19389.1, yscN, fliJ, CUN19432.1, CUN19448.1, CUN19461.1, flgE, CUN19504.1, motA, CUN19537.1, fliM, fliN, CUN19601.1, fliP, fliQ, fliR, flhB_2, flhA, flhF, ylxH, CUN19706.1, sigD, CUN28717.1, hag_3, fliS, CUN28785.1, yvyC, csrA, fliW, flgL, flgK_1, flgK_2, CUN28832.1, flgM, CUN31093.1, CUN32213.1 -> Cilium, and Bacterial-type flagellum organization
cheV, CUM77309.1, CUM84751.1, CUM85013.1, flaD, CUM99710.1, flgG_1, flgG_2, CUN04648.1, flgB, flgC, fliE, CUN19355.1, fliG, CUN19389.1, yscN, fliJ, CUN19432.1, CUN19448.1, CUN19461.1, flgE, CUN19504.1, motA, CUN19537.1, fliM, fliN, CUN19601.1, fliP, fliQ, fliR, flhB_2, flhA, flhF, ylxH, CUN19706.1, sigD, hag_3, fliS, CUN28785.1, yvyC, flgL, flgK_1, flgK_2, CUN28832.1, flgM, CUN31093.1, CUN32213.1 -> Cilium, and CobQ/CobB/MinD/ParA nucleotide binding domain
cheV, CUM85013.1, flaD, flgG_1, flgG_2, flgB, flgC, fliE, CUN19355.1, fliG, CUN19389.1, yscN, fliJ, CUN19432.1, CUN19448.1, CUN19461.1, flgE, motA, CUN19537.1, fliM, fliN, CUN19601.1, fliP, fliQ, fliR, flhB_2, flhA, flhF, ylxH, CUN19706.1, sigD, hag_3, fliS, CUN28785.1, yvyC, flgL, flgK_1, flgK_2, CUN28832.1, flgM, CUN31093.1, CUN32213.1 -> Flagellar assembly, and Bacterial-type flagellum organization
